Coenzyme metabolism > chlorophyll metabolism > chlorophyll biosynthesis > protochlorophyllide oxidoreductase (POR) activities > light-dependent POR chaperone (CPP1)
Brassica rapa, MapMan bin assignment (PLAZA 5.0)

Identifier: 7.13.1.4.2
Parent bin: Coenzyme metabolism > chlorophyll metabolism > chlorophyll biosynthesis > protochlorophyllide oxidoreductase (POR) activities

Genes assigned to this bin (3):
- BraA03t13772Z
- BraA03t13923Z
- BraA02t09061Z
